Protein translocation > nucleus > nucleocytoplasmic transport > Ran-activating protein (Ran-GAP)
Acer truncatum, MapMan bin assignment (PLAZA 5.0)

Identifier: 23.5.1.4
Parent bin: Protein translocation > nucleus > nucleocytoplasmic transport

Genes assigned to this bin (2):
- Atru.chr4.2519
- Atru.chr5.1438
